Organism: Calamus simplicifolius
Source: MapMan bin assignment (PLAZA 5.0)

PLP-dependent serine racemase (2):
CALSI_Maker00016882, CALSI_Maker00033152

PLP-independent racemase (9):
CALSI_Maker00048021 CALSI_Maker00019852 CALSI_Maker00005856 CALSI_Maker00019849 CALSI_Maker00019691 CALSI_Maker00015939 CALSI_Maker00015944 CALSI_Maker00015940 CALSI_Maker00015941

MapMan bin: Amino acid metabolism > amino acid racemization
Identifier: 4.3
Parent bin: Amino acid metabolism
Child terms with annotated genes: Amino acid metabolism > amino acid racemization > PLP-dependent serine racemase (2); Amino acid metabolism > amino acid racemization > PLP-independent amino acid racemase (9)
